Benzoate degradation - Microbulbifer spongiae
KEGG pathway mspn00362
Organism: Microbulbifer spongiae (Prokaryotes > Bacteria > other Gammaproteobacteria > Microbulbifer)
Projected from a reference pathway through KEGG orthologs, so not all of it need apply to this organism.
Only part of this genome's gene assignments is listed here.
Class: Metabolism > Xenobiotics biodegradation and metabolism

## Reactions
Cyclohexane-1-carboxylate => trans-4-Hydroxycyclohexanecarboxylate. Cyclohexane-1-carboxylate + 2 Reduced ferredoxin + Oxygen + 2 H+ <=> trans-4-Hydroxycyclohexanecarboxylate + 2 Oxidized ferredoxin + H2O (R13327, EC 1.14.15.40). Catalysed by 3-phenylpropionate/trans-cinnamate dioxygenase ferredoxin reductase component: M8T91_14090; ferredoxin, 2Fe-2S: fdx (M8T91_12500).
2-Hydroxy-2,4-pentadienoate => 4-Hydroxy-2-oxopentanoate. 2-Hydroxy-2,4-pentadienoate + H2O <=> 4-Hydroxy-2-oxopentanoate (R02601, EC 4.2.1.80). Catalysed by 2-oxopent-4-enoate/cis-2-oxohex-4-enoate hydratase: M8T91_14350.
4-Hydroxy-2-oxopentanoate => Acetaldehyde + Pyruvate. Acetaldehyde + Pyruvate <=> 4-Hydroxy-2-oxopentanoate (R00750, EC 4.1.3.39). Catalysed by 4-hydroxy 2-oxovalerate aldolase: dmpG (M8T91_14340).
3-Oxoadipyl-CoA => Succinyl-CoA + Acetyl-CoA. Succinyl-CoA + Acetyl-CoA <=> CoA + 3-Oxoadipyl-CoA (R00829, EC 2.3.1.16). Catalysed by acetyl-CoA acyltransferase: M8T91_14110.
4-Hydroxybenzoyl-CoA => 4-Hydroxybenzoate. 4-Hydroxybenzoyl-CoA + H2O <=> 4-Hydroxybenzoate + CoA (R01301, EC 3.1.2.23). Catalysed by 4-hydroxybenzoyl-CoA thioesterase: ybgC (M8T91_14785).
3-Hydroxypimeloyl-CoA => 3-Oxopimeloyl-CoA. 3-Hydroxypimeloyl-CoA + NAD+ <=> 3-Oxopimeloyl-CoA + NADH + H+ (R05305, EC 1.1.1.35). Catalysed by 3-hydroxyacyl-CoA dehydrogenase / enoyl-CoA hydratase / 3-hydroxybutyryl-CoA epimerase / enoyl-CoA isomerase: fadB (M8T91_05300).
3-Oxopimeloyl-CoA => Glutaryl-CoA. 3-Oxopimeloyl-CoA + CoA <=> Glutaryl-CoA + Acetyl-CoA (R05586, EC 2.3.1.16). Catalysed by acetyl-CoA acyltransferase: M8T91_14110.
Crotonoyl-CoA => (S)-3-Hydroxybutanoyl-CoA. (S)-3-Hydroxybutanoyl-CoA <=> Crotonoyl-CoA + H2O (R03026, EC 4.2.1.17). Catalysed by 3-hydroxyacyl-CoA dehydrogenase / enoyl-CoA hydratase / 3-hydroxybutyryl-CoA epimerase / enoyl-CoA isomerase: fadB.
Acetoacetyl-CoA => Acetyl-CoA. 2 Acetyl-CoA <=> CoA + Acetoacetyl-CoA (R00238, EC 2.3.1.16). Catalysed by acetyl-CoA acyltransferase: M8T91_14110.
